A KEGG organism pathway
Organism: Bacteroides stercoris (Prokaryotes > Bacteria > Bacteroidota > Bacteroides)
The steps and any description are KEGG's general ones. This genome's genes are matched to them by orthology.

[Genes]
K6V31_00905: long-chain fatty acid--CoA ligase [K01897; EC 6.2.1.3]
K6V31_03540: long-chain fatty acid--CoA ligase [K01897; EC 6.2.1.3]
K6V31_07810: long-chain fatty acid--CoA ligase [K01897; EC 6.2.1.3]
K6V31_11660: long-chain fatty acid--CoA ligase [K01897; EC 6.2.1.3]
nudC (K6V31_04320): NAD(+) diphosphatase [K03426; EC 3.6.1.22]
icd (K6V31_07420): NADP-dependent isocitrate dehydrogenase [K00031; EC 1.1.1.42]
K6V31_01920: superoxide dismutase [K04564; EC 1.15.1.1]

The pathway described above: Peroxisome - Bacteroides stercoris
KEGG pathway bste04146
Class: Cellular Processes > Transport and catabolism
